O-Antigen nucleotide sugar biosynthesis - Allomeiothermus silvanus
KEGG pathway msv00541
Organism: Allomeiothermus silvanus (Prokaryotes > Bacteria > Deinococcota > Allomeiothermus)
The steps and any description are KEGG's general ones. This genome's genes are matched to them by orthology.
Class: Metabolism > Glycan biosynthesis and metabolism

The O-antigen is a repetitive glycan polymer with a repeat unit of two to six sugar residues, and comprises the outermost and immunogenic domain of the lipopolysaccharide (map00540). Most of the sugar residues are derived from nucleotide sugars and the genes for their biosynthesis seem to be well conserved among Gram-negative bacterial species. They include UDP-sugars synthesized from Glc-1P via UDP-Glc or from GlcNAc-1P via UDP-GlcNAc, GDP-sugars synthesized from Fru-6P via GDP-Man, and dTDP-sugars and CDP-sugars synthesized from Glc-1P via dTDP-Glc and CDP-Glc, respectively. CMP-sugars are also synthesized from UDP-GlcNAc. The O-antigen nucleotide sugar biosynthesis genes often form gene clusters with glycosyltransferase genes and other processing genes such as for translocation and polymerization.

dTDP-L-Rha biosynthesis, Glc-1P => dTDP-L-Rha (module M00793, complete in this genome)
1. D-Glucose 1-phosphate => dTDP-glucose. dTTP + D-Glucose 1-phosphate <=> Diphosphate + dTDP-glucose (R02328, EC 2.7.7.24). Catalysed by glucose-1-phosphate thymidylyltransferase: Mesil_2754, Mesil_2794.
2. dTDP-glucose => dTDP-4-oxo-6-deoxy-D-glucose. dTDP-glucose <=> dTDP-4-oxo-6-deoxy-D-glucose + H2O (R06513, EC 4.2.1.46). Catalysed by dTDP-glucose 4,6-dehydratase: Mesil_2751.
3. dTDP-4-oxo-6-deoxy-D-glucose <=> dTDP-4-dehydro-beta-L-rhamnose (R06514, EC 5.1.3.13). Catalysed by dTDP-4-dehydrorhamnose 3,5-epimerase: Mesil_2752.
4. dTDP-4-dehydro-beta-L-rhamnose => dTDP-L-rhamnose. dTDP-L-rhamnose + NADP+ <=> dTDP-4-dehydro-beta-L-rhamnose + NADPH + H+ (R02777, EC 1.1.1.133). Catalysed by dTDP-4-dehydrorhamnose reductase: Mesil_2753.

GDP-DDmanHep biosynthesis, sedoheptulose-7P => GDP-DDmanHep (module M01028, partly present)
1. Sedoheptulose 7-phosphate <=> D-glycero-alpha-D-manno-Heptose 7-phosphate (R09769, EC 5.3.1.28). Catalysed by D-sedoheptulose 7-phosphate isomerase: Mesil_0237.
2. D-glycero-alpha-D-manno-Heptose 7-phosphate => D-glycero-alpha-D-manno-Heptose 1,7-bisphosphate. D-glycero-alpha-D-manno-Heptose 7-phosphate + ATP <=> D-glycero-alpha-D-manno-Heptose 1,7-bisphosphate + ADP (R09770, EC 2.7.1.168). Catalysed by D-glycero-alpha-D-manno-heptose-7-phosphate kinase: Mesil_0236.
3. D-glycero-alpha-D-manno-Heptose 1,7-bisphosphate => D-glycero-alpha-D-manno-Heptose 1-phosphate. Reaction R09771. No gene is listed for this step.
4. D-glycero-alpha-D-manno-Heptose 1-phosphate => GDP-D-glycero-alpha-D-manno-heptose. Reaction R09772. No gene is listed for this step.

Further reactions
UDP-glucose => UDP-glucuronate. UDP-glucose + H2O + 2 NAD+ <=> UDP-glucuronate + 2 NADH + 2 H+ (R00286, EC 1.1.1.22). Catalysed by UDPglucose 6-dehydrogenase: Mesil_2750.
Sedoheptulose 7-phosphate <=> D-glycero-beta-D-manno-Heptose 7-phosphate (R05645, EC 5.3.1.28). Catalysed by D-sedoheptulose 7-phosphate isomerase: Mesil_0237.
D-Glucose 1-phosphate <=> CDP-glucose. CTP + D-Glucose 1-phosphate <=> Diphosphate + CDP-glucose (R00956, EC 2.7.7.33). Catalysed by glucose-1-phosphate cytidylyltransferase: Mesil_2945.
UDP-N-acetyl-alpha-D-glucosamine <=> UDP-N-acetyl-D-mannosamine (R00420, EC 5.1.3.14). Catalysed by UDP-N-acetylglucosamine 2-epimerase (non-hydrolysing): Mesil_2517.
D-Mannose 1-phosphate <=> GDP-mannose. GTP + D-Mannose 1-phosphate <=> Diphosphate + GDP-mannose (R00885, EC 2.7.7.13). Catalysed by mannose-1-phosphate guanylyltransferase / mannose-6-phosphate isomerase: Mesil_2755.
N-Acetyl-alpha-D-glucosamine 1-phosphate => UDP-N-acetyl-alpha-D-glucosamine. UTP + N-Acetyl-alpha-D-glucosamine 1-phosphate <=> Diphosphate + UDP-N-acetyl-alpha-D-glucosamine (R00416, EC 2.7.7.23). Catalysed by bifunctional UDP-N-acetylglucosamine pyrophosphorylase / glucosamine-1-phosphate N-acetyltransferase: Mesil_1266.

Compounds on the reference map, across all species
UDP-glucose; UDP-N-acetyl-alpha-D-glucosamine; UDP-alpha-D-galactose; D-Fructose 6-phosphate; GDP-mannose; D-Glucose 1-phosphate; CMP-N-acetylneuraminate; UDP-glucuronate; UDP-N-acetyl-D-galactosamine; N-Acetylneuraminate; D-Mannose 6-phosphate; GDP-L-fucose; CDP-glucose; UDP-D-galacturonate; D-Mannose 1-phosphate; N-Acetyl-D-mannosamine; dTDP-4-dehydro-beta-L-rhamnose; dTDP-glucose; UDP-N-acetyl-D-mannosamine; CDP-4-dehydro-6-deoxy-D-glucose; GDP-4-dehydro-6-deoxy-D-mannose; CDP-abequose; UDP-L-iduronate; GDP-6-deoxy-D-talose; GDP-6-deoxy-D-mannose; dTDP-6-deoxy-beta-L-talose; dTDP-L-rhamnose; CDP-3,6-dideoxy-D-glucose; CDP-3,6-dideoxy-D-mannose; UDP-alpha-D-galactofuranose; dTDP-4-amino-4,6-dideoxy-D-glucose; CDP-4-dehydro-3,6-dideoxy-D-glucose; dTDP-4-amino-4,6-dideoxy-D-galactose; N-Acetyl-alpha-D-glucosamine 1-phosphate; UDP-N-acetyl-2-amino-2-deoxy-D-glucuronate; UDP-2-acetamido-4-dehydro-2,6-dideoxyglucose; UDP-2-acetamido-4-amino-2,4,6-trideoxy-alpha-D-glucose; dTDP-4-acetamido-4,6-dideoxy-D-glucose; UDP-N-acetyl-D-mannosaminouronate; dTDP-D-fucose; dTDP-4-oxo-6-deoxy-D-glucose; dTDP-3-oxo-6-deoxy-D-glucose; dTDP-3-amino-3,6-dideoxy-D-glucose; UDP-N-acetyl-D-galactosaminuronic acid; CDP-4-dehydro-3,6-dideoxy-D-glucose epimer; CDP-ascarylose; UDP-2,3-diacetamido-2,3-dideoxy-alpha-D-glucuronate; UDP-2,3-diacetamido-2,3-dideoxy-alpha-D-mannuronate; UDP-2-acetamido-2,6-dideoxy-beta-L-arabino-hexos-4-ulose; dTDP-3-amino-3,6-dideoxy-alpha-D-galactopyranose; dTDP-3-dehydro-6-deoxy-alpha-D-galactopyranose; UDP-4-amino-4,6-dideoxy-N-acetyl-beta-L-altrosamine; UDP-2,4-bis(acetamido)-2,4,6-trideoxy-beta-L-altropyranose; 2,4-Bis(acetamido)-2,4,6-trideoxy-beta-L-altropyranose; Pseudaminic acid; CMP-pseudaminic acid; dTDP-3-acetamido-3,6-dideoxy-alpha-D-galactopyranose; UDP-2-acetamido-3-amino-2,3-dideoxy-alpha-D-glucuronate; UDP-2-acetamido-2-deoxy-alpha-D-ribo-hex-3-uluronate; dTDP-4-acetamido-4,6-dideoxy-alpha-D-galactose; GDP-4-dehydro-3,6-dideoxy-alpha-D-mannose; GDP-beta-L-colitose; GDP-4-amino-4,6-dideoxy-alpha-D-mannose; GDP-4-acetamido-4,6-dideoxy-alpha-D-mannose; dTDP-alpha-D-fucofuranose; UDP-2-acetamido-2,6-dideoxy-beta-L-talose; UDP-2-acetamido-2,6-dideoxy-beta-L-lyxo-4-hexulose; UDP-N-acetyl-beta-L-fucosamine; UDP-2-acetamido-2-deoxy-alpha-D-galacturonamide; UDP-2,3-dideoxy-2-acetamido-3-acetamidino-alpha-D-mannuronic acid; UDP-2-acetamido-4-(D-alanylamino)-2,4,6-trideoxy-alpha-D-glucopyranose; UDP-2-acetamido-4-(D-alanylamino)-2,4,6-trideoxy-alpha-D-mannopyranose; 2-Acetamido-4-(D-alanylamino)-2,4,6-trideoxy-D-mannopyranose; 5-N-Acetyl-7-N-(D-alanyl)-legionaminic acid; CMP-5-N-acetyl-7-N-(D-alanyl)-legionaminic acid; UDP-2,4-diacetamido-2,4,6-trideoxy-beta-L-idose; UDP-2,4-diacetamido-2,4,6-trideoxy-beta-L-gulose; 2,4-Diacetamido-2,4,6-trideoxy-beta-L-gulose; 5,7-Diacetamido-3,5,7,9-tetradeoxy-L-glycero-D-galacto-non-2-ulosonic acid; CMP-5,7-diacetamido-3,5,7,9-tetradeoxy-L-glycero-D-galacto-non-2-ulosonic acid; dTDP-3-acetamido-3,6-dideoxy-alpha-D-glucose; UDP-2-acetamido-2,6-dideoxy-beta-L-mannose; UDP-2-acetamido-2,6-dideoxy-beta-L-glucose; UDP-2-acetamido-2,6-dideoxy-alpha-D-galactose; UDP-2-acetamido-2,6-dideoxy-alpha-D-glucose; UDP-2,6-dideoxy-2-acetamidino-beta-L-galactose; UDP-4-amino-4,6-dideoxy-N-acetyl-beta-L-idosamine; GDP-N-formyl-alpha-D-perosamine; UDP-2-acetamido-4-amino-2,4,6-trideoxy-D-galactose; UDP-2-acetamido-2-deoxy-L-altruronic acid

Modules complete in this genome
dTDP-L-Rha biosynthesis, Glc-1P => dTDP-L-Rha (M00793)

Related pathways
Amino sugar and nucleotide sugar metabolism
